Organism: Homo sapiens

Predicted complexes listed under this subunit:
FASLG, [this subunit] [hu.MAP]
FCHSD2, [this subunit] [hu.MAP3]

Subunit: SNX33